N(7)-methylguanine-tRNA biosynthesis in Vibrio pectenicida

Class: tRNA modification. Proteins placed by automatic annotation (unreviewed entries).

Member: tRNA (guanine(46)-N(7))-methyltransferase (EC 2.1.1.33). Genes: trmB (EJA03_18630, A0A3R9F3L6)
  guanosine(46) in tRNA + S-adenosyl-L-methionine = N(7)-methylguanosine(46) in tRNA + S-adenosyl-L-homocysteine [RHEA:42708]
